Organism: Sesamum indicum
Source: PlantRegMap (part 1 of 2)
Method: promoter scan with the factor's binding motif, no further support

Genes with the motif in their promoter (2307):
LOC105155173, LOC105155175, LOC105155178, LOC105155188, LOC105155205, LOC105155210, LOC105155237, LOC105155242, LOC105155290, LOC105155293, LOC105155299, LOC105155317, LOC105155374, LOC105155434, LOC105155442, LOC105155444, LOC105155453, LOC105155455, LOC105155464, LOC105155472, LOC105155473, LOC105155484, LOC105155499, LOC105155528, LOC105155537,
LOC105155539, LOC105155553, LOC105155556, LOC105155559, LOC105155570, LOC105155595, LOC105155597, LOC105155607, LOC105155615, LOC105155619, LOC105155621, LOC105155633, LOC105155636, LOC105155661, LOC105155668, LOC105155674, LOC105155675, LOC105155682, LOC105155713, LOC105155714, LOC105155718, LOC105155724, LOC105155728, LOC105155731, LOC105155739,
LOC105155767, LOC105155774, LOC105155791, LOC105155792, LOC105155799, LOC105155813, LOC105155823, LOC105155830, LOC105155833, LOC105155870, LOC105155885, LOC105155891, LOC105155893, LOC105155901, LOC105155921, LOC105155924, LOC105155931, LOC105155947, LOC105155949, LOC105156010, LOC105156014, LOC105156016, LOC105156035, LOC105156046, LOC105156047,
LOC105156057, LOC105156060, LOC105156099, LOC105156116, LOC105156117, LOC105156134, LOC105156205, LOC105156210, LOC105156218, LOC105156228, LOC105156257, LOC105156298, LOC105156300, LOC105156311, LOC105156323, LOC105156332, LOC105156339, LOC105156341, LOC105156342, LOC105156345, LOC105156352, LOC105156361, LOC105156388, LOC105156389, LOC105156395,
LOC105156399, LOC105156405, LOC105156415, LOC105156425, LOC105156428, LOC105156451, LOC105156459, LOC105156460, LOC105156484, LOC105156485, LOC105156488, LOC105156492, LOC105156503, LOC105156516, LOC105156536, LOC105156541, LOC105156548, LOC105156566, LOC105156574, LOC105156580, LOC105156583, LOC105156588, LOC105156592, LOC105156609, LOC105156610,
LOC105156614, LOC105156631, LOC105156645, LOC105156669, LOC105156678, LOC105156698, LOC105156701, LOC105156706, LOC105156721, LOC105156722, LOC105156729, LOC105156741, LOC105156745, LOC105156757, LOC105156774, LOC105156776, LOC105156780, LOC105156784, LOC105156791, LOC105156795, LOC105156803, LOC105156806, LOC105156810, LOC105156822, LOC105156827,
LOC105156834, LOC105156838, LOC105156841, LOC105156856, LOC105156860, LOC105156886, LOC105156924, LOC105156926, LOC105156927, LOC105156928, LOC105156949, LOC105156952, LOC105156954, LOC105156956, LOC105156968, LOC105156977, LOC105156985, LOC105157009, LOC105157019, LOC105157028, LOC105157041, LOC105157042, LOC105157060, LOC105157078, LOC105157092,
LOC105157094, LOC105157124, LOC105157128, LOC105157132, LOC105157141, LOC105157151, LOC105157170, LOC105157173, LOC105157186, LOC105157187, LOC105157201, LOC105157213, LOC105157256, LOC105157304, LOC105157332, LOC105157344, LOC105157349, LOC105157353, LOC105157357, LOC105157358, LOC105157368, LOC105157371, LOC105157374, LOC105157376, LOC105157386,
LOC105157392, LOC105157396, LOC105157398, LOC105157413, LOC105157417, LOC105157422, LOC105157425, LOC105157431, LOC105157435, LOC105157448, LOC105157467, LOC105157469, LOC105157470, LOC105157472, LOC105157496, LOC105157502, LOC105157536, LOC105157539, LOC105157561, LOC105157566, LOC105157569, LOC105157577, LOC105157591, LOC105157593, LOC105157609,
LOC105157616, LOC105157619, LOC105157622, LOC105157644, LOC105157659, LOC105157667, LOC105157692, LOC105157695, LOC105157696, LOC105157698, LOC105157735, LOC105157749, LOC105157758, LOC105157779, LOC105157780, LOC105157782, LOC105157787, LOC105157815, LOC105157824, LOC105157827, LOC105157832, LOC105157836, LOC105157843, LOC105157845, LOC105157862,
LOC105157895, LOC105157901, LOC105157909, LOC105157910, LOC105157918, LOC105157920, LOC105157926, LOC105157927, LOC105157928, LOC105157937, LOC105157956, LOC105157976, LOC105158005, LOC105158048, LOC105158064, LOC105158067, LOC105158092, LOC105158121, LOC105158139, LOC105158166, LOC105158204, LOC105158230, LOC105158232, LOC105158235, LOC105158242,
LOC105158266, LOC105158279, LOC105158284, LOC105158297, LOC105158313, LOC105158314, LOC105158320, LOC105158327, LOC105158337, LOC105158358, LOC105158380, LOC105158386, LOC105158387, LOC105158391, LOC105158405, LOC105158420, LOC105158425, LOC105158459, LOC105158460, LOC105158468, LOC105158476, LOC105158477, LOC105158479, LOC105158510, LOC105158519,
LOC105158527, LOC105158532, LOC105158587, LOC105158598, LOC105158630, LOC105158645, LOC105158646, LOC105158649, LOC105158671, LOC105158689, LOC105158708, LOC105158727, LOC105158738, LOC105158745, LOC105158751, LOC105158753, LOC105158790, LOC105158791, LOC105158796, LOC105158813, LOC105158815, LOC105158816, LOC105158819, LOC105158824, LOC105158842,
LOC105158905, LOC105158928, LOC105158930, LOC105158938, LOC105158952, LOC105158960, LOC105158979, LOC105158982, LOC105158990, LOC105158998, LOC105159001, LOC105159002, LOC105159006, LOC105159007, LOC105159011, LOC105159015, LOC105159016, LOC105159047, LOC105159049, LOC105159052, LOC105159056, LOC105159065, LOC105159073, LOC105159088, LOC105159090,
LOC105159107, LOC105159142, LOC105159143, LOC105159151, LOC105159156, LOC105159163, LOC105159167, LOC105159171, LOC105159176, LOC105159189, LOC105159190, LOC105159250, LOC105159255, LOC105159257, LOC105159275, LOC105159301, LOC105159308, LOC105159313, LOC105159315, LOC105159330, LOC105159337, LOC105159340, LOC105159345, LOC105159356, LOC105159364,
LOC105159371, LOC105159373, LOC105159391, LOC105159400, LOC105159421, LOC105159424, LOC105159441, LOC105159471, LOC105159480, LOC105159493, LOC105159497, LOC105159502, LOC105159528, LOC105159564, LOC105159566, LOC105159576, LOC105159589, LOC105159593, LOC105159611, LOC105159613, LOC105159614, LOC105159621, LOC105159622, LOC105159628, LOC105159631,
LOC105159632, LOC105159633, LOC105159636, LOC105159637, LOC105159639, LOC105159643, LOC105159652, LOC105159654, LOC105159659, LOC105159680, LOC105159690, LOC105159712, LOC105159719, LOC105159757, LOC105159763, LOC105159778, LOC105159790, LOC105159812, LOC105159888, LOC105159902, LOC105159919, LOC105159925, LOC105159948, LOC105160010, LOC105160016,
LOC105160027, LOC105160028, LOC105160041, LOC105160071, LOC105160074, LOC105160082, LOC105160102, LOC105160106, LOC105160131, LOC105160143, LOC105160161, LOC105160185, LOC105160194, LOC105160195, LOC105160211, LOC105160212, LOC105160219, LOC105160221, LOC105160233, LOC105160253, LOC105160284, LOC105160289, LOC105160301, LOC105160317, LOC105160343,
LOC105160361, LOC105160372, LOC105160377, LOC105160383, LOC105160393, LOC105160394, LOC105160400, LOC105160403, LOC105160407, LOC105160409, LOC105160412, LOC105160415, LOC105160423, LOC105160436, LOC105160455, LOC105160474, LOC105160493, LOC105160530, LOC105160553, LOC105160555, LOC105160575, LOC105160576, LOC105160581, LOC105160584, LOC105160593,
LOC105160609, LOC105160647, LOC105160648, LOC105160655, LOC105160656, LOC105160702, LOC105160720, LOC105160724, LOC105160748, LOC105160752, LOC105160765, LOC105160773, LOC105160786, LOC105160792, LOC105160798, LOC105160831, LOC105160838, LOC105160841, LOC105160848, LOC105160858, LOC105160886, LOC105160913, LOC105160931, LOC105160963, LOC105160964,
LOC105160974, LOC105160979, LOC105160982, LOC105160995, LOC105161002, LOC105161016, LOC105161024, LOC105161037, LOC105161039, LOC105161058, LOC105161065, LOC105161074, LOC105161075, LOC105161079, LOC105161089, LOC105161105, LOC105161109, LOC105161128, LOC105161146, LOC105161158, LOC105161165, LOC105161166, LOC105161169, LOC105161208, LOC105161221,
LOC105161224, LOC105161253, LOC105161280, LOC105161286, LOC105161289, LOC105161298, LOC105161299, LOC105161308, LOC105161317, LOC105161333, LOC105161359, LOC105161364, LOC105161376, LOC105161390, LOC105161392, LOC105161396, LOC105161408, LOC105161417, LOC105161418, LOC105161420, LOC105161430, LOC105161438, LOC105161442, LOC105161453, LOC105161455,
LOC105161483, LOC105161498, LOC105161499, LOC105161506, LOC105161510, LOC105161518, LOC105161534, LOC105161545, LOC105161572, LOC105161574, LOC105161577, LOC105161588, LOC105161593, LOC105161595, LOC105161606, LOC105161610, LOC105161632, LOC105161648, LOC105161689, LOC105161699, LOC105161707, LOC105161715, LOC105161725, LOC105161733, LOC105161738,
LOC105161750, LOC105161774, LOC105161783, LOC105161784, LOC105161786, LOC105161792, LOC105161795, LOC105161799, LOC105161800, LOC105161801, LOC105161805, LOC105161810, LOC105161836, LOC105161851, LOC105161873, LOC105161887, LOC105161897, LOC105161903, LOC105161921, LOC105161924, LOC105161941, LOC105161950, LOC105161998, LOC105162006, LOC105162010,
LOC105162018, LOC105162031, LOC105162055, LOC105162071, LOC105162103, LOC105162106, LOC105162130, LOC105162133, LOC105162145, LOC105162153, LOC105162155, LOC105162160, LOC105162166, LOC105162172, LOC105162178, LOC105162205, LOC105162211, LOC105162226, LOC105162227, LOC105162235, LOC105162250, LOC105162254, LOC105162263, LOC105162272, LOC105162273,
LOC105162277, LOC105162315, LOC105162321, LOC105162322, LOC105162323, LOC105162328, LOC105162331, LOC105162343, LOC105162353, LOC105162408, LOC105162417, LOC105162433, LOC105162437, LOC105162445, LOC105162446, LOC105162478, LOC105162482, LOC105162487, LOC105162494, LOC105162511, LOC105162523, LOC105162525, LOC105162535, LOC105162594, LOC105162611,
LOC105162615, LOC105162623, LOC105162628, LOC105162635, LOC105162652, LOC105162671, LOC105162693, LOC105162700, LOC105162717, LOC105162722, LOC105162735, LOC105162755, LOC105162759, LOC105162763, LOC105162765, LOC105162781, LOC105162784, LOC105162785, LOC105162820, LOC105162842, LOC105162843, LOC105162859, LOC105162880, LOC105162885, LOC105162923,
LOC105162940, LOC105162944, LOC105162946, LOC105162947, LOC105162957, LOC105162960, LOC105162969, LOC105162973, LOC105162985, LOC105162993, LOC105162998, LOC105163000, LOC105163001, LOC105163005, LOC105163012, LOC105163026, LOC105163029, LOC105163040, LOC105163042, LOC105163051, LOC105163054, LOC105163057, LOC105163060, LOC105163086, LOC105163094,
LOC105163125, LOC105163127, LOC105163129, LOC105163132, LOC105163139, LOC105163181, LOC105163192, LOC105163204, LOC105163206, LOC105163227, LOC105163240, LOC105163248, LOC105163251, LOC105163252, LOC105163261, LOC105163266, LOC105163289, LOC105163295, LOC105163306, LOC105163331, LOC105163359, LOC105163372, LOC105163390, LOC105163406, LOC105163414,
LOC105163421, LOC105163433, LOC105163441, LOC105163446, LOC105163458, LOC105163465, LOC105163494, LOC105163496, LOC105163528, LOC105163557, LOC105163567, LOC105163586, LOC105163587, LOC105163595, LOC105163615, LOC105163616, LOC105163623, LOC105163634, LOC105163635, LOC105163641, LOC105163642, LOC105163646, LOC105163667, LOC105163682, LOC105163685,
LOC105163690, LOC105163697, LOC105163713, LOC105163718, LOC105163719, LOC105163730, LOC105163733, LOC105163737, LOC105163746, LOC105163760, LOC105163772, LOC105163801, LOC105163806, LOC105163818, LOC105163826, LOC105163831, LOC105163849, LOC105163863, LOC105163864, LOC105163865, LOC105163871, LOC105163872, LOC105163875, LOC105163878, LOC105163882,
LOC105163883, LOC105163899, LOC105163915, LOC105163917, LOC105163956, LOC105163976, LOC105163979, LOC105163998, LOC105164002, LOC105164006, LOC105164013, LOC105164029, LOC105164033, LOC105164066, LOC105164084, LOC105164101, LOC105164114, LOC105164143, LOC105164147, LOC105164154, LOC105164199, LOC105164219, LOC105164249, LOC105164308, LOC105164343,
LOC105164350, LOC105164357, LOC105164366, LOC105164371, LOC105164380, LOC105164412, LOC105164415, LOC105164429, LOC105164451, LOC105164453, LOC105164455, LOC105164457, LOC105164469, LOC105164478, LOC105164484, LOC105164503, LOC105164509, LOC105164529, LOC105164542, LOC105164556, LOC105164557, LOC105164563, LOC105164567, LOC105164579, LOC105164580,
LOC105164581, LOC105164591, LOC105164593, LOC105164596, LOC105164603, LOC105164606, LOC105164628, LOC105164642, LOC105164658, LOC105164659, LOC105164664, LOC105164667, LOC105164671, LOC105164673, LOC105164688, LOC105164700, LOC105164726, LOC105164736, LOC105164745, LOC105164759, LOC105164764, LOC105164765, LOC105164773, LOC105164794, LOC105164817,
LOC105164818, LOC105164860, LOC105164862, LOC105164896, LOC105164898, LOC105164911, LOC105164924, LOC105164931, LOC105164950, LOC105164956, LOC105164980, LOC105164993, LOC105164996, LOC105164998, LOC105165018, LOC105165024, LOC105165027, LOC105165032, LOC105165042, LOC105165046, LOC105165065, LOC105165072, LOC105165080, LOC105165091, LOC105165096,
LOC105165117, LOC105165167, LOC105165168, LOC105165180, LOC105165193, LOC105165196, LOC105165216, LOC105165224, LOC105165236, LOC105165238, LOC105165249, LOC105165265, LOC105165274, LOC105165276, LOC105165281, LOC105165286, LOC105165292, LOC105165322, LOC105165392, LOC105165393, LOC105165396, LOC105165402, LOC105165405, LOC105165411, LOC105165426,
LOC105165432, LOC105165433, LOC105165454, LOC105165455, LOC105165460, LOC105165462, LOC105165468, LOC105165469, LOC105165477, LOC105165479, LOC105165483, LOC105165495, LOC105165503, LOC105165516, LOC105165534, LOC105165543, LOC105165546, LOC105165553, LOC105165555, LOC105165569, LOC105165580, LOC105165596, LOC105165600, LOC105165605, LOC105165611,
LOC105165615, LOC105165631, LOC105165634, LOC105165652, LOC105165667, LOC105165716, LOC105165717, LOC105165730, LOC105165779, LOC105165793, LOC105165796, LOC105165804, LOC105165811, LOC105165812, LOC105165818, LOC105165821, LOC105165823, LOC105165828, LOC105165844, LOC105165845, LOC105165858, LOC105165861, LOC105165877, LOC105165908, LOC105165912,
LOC105165923, LOC105165937, LOC105165940, LOC105165941, LOC105165942, LOC105165972, LOC105166001, LOC105166020, LOC105166023, LOC105166025, LOC105166028, LOC105166049, LOC105166057, LOC105166059, LOC105166063, LOC105166089, LOC105166113, LOC105166122, LOC105166131, LOC105166134, LOC105166144, LOC105166155, LOC105166170, LOC105166179, LOC105166184,
LOC105166191, LOC105166210, LOC105166211, LOC105166220, LOC105166224, LOC105166226, LOC105166235, LOC105166250, LOC105166255, LOC105166260, LOC105166262, LOC105166283, LOC105166296, LOC105166301, LOC105166304, LOC105166308, LOC105166320, LOC105166323, LOC105166326, LOC105166334, LOC105166354, LOC105166359, LOC105166365, LOC105166390, LOC105166398,
LOC105166401, LOC105166402, LOC105166404, LOC105166415, LOC105166432, LOC105166446, LOC105166466, LOC105166484, LOC105166486, LOC105166499, LOC105166523, LOC105166531, LOC105166545, LOC105166551, LOC105166582, LOC105166586, LOC105166587, LOC105166599, LOC105166624, LOC105166625, LOC105166630, LOC105166635, LOC105166669, LOC105166670, LOC105166673,
LOC105166675, LOC105166680, LOC105166699, LOC105166701, LOC105166704, LOC105166716, LOC105166736, LOC105166740, LOC105166759, LOC105166765, LOC105166770, LOC105166771, LOC105166775, LOC105166781, LOC105166795, LOC105166815, LOC105166823, LOC105166836, LOC105166842, LOC105166846, LOC105166855, LOC105166867, LOC105166877, LOC105166902, LOC105166903,
LOC105166922, LOC105166937, LOC105166974, LOC105166984, LOC105166999, LOC105167021, LOC105167030, LOC105167037, LOC105167059, LOC105167066, LOC105167088, LOC105167094, LOC105167122, LOC105167128, LOC105167132, LOC105167134, LOC105167141, LOC105167147, LOC105167160, LOC105167165, LOC105167170, LOC105167175, LOC105167177, LOC105167178, LOC105167193,
LOC105167245, LOC105167259, LOC105167261, LOC105167266, LOC105167268, LOC105167272, LOC105167278, LOC105167290, LOC105167303, LOC105167397, LOC105167398, LOC105167411, LOC105167450, LOC105167456, LOC105167457, LOC105167462, LOC105167473, LOC105167493, LOC105167505, LOC105167518, LOC105167524, LOC105167526, LOC105167531, LOC105167555, LOC105167556,
LOC105167584, LOC105167604, LOC105167610, LOC105167613, LOC105167629, LOC105167652, LOC105167656, LOC105167666, LOC105167673, LOC105167689, LOC105167724, LOC105167733, LOC105167750, LOC105167808, LOC105167814, LOC105167815, LOC105167829, LOC105167839, LOC105167850, LOC105167852, LOC105167858, LOC105167878, LOC105167879, LOC105167881, LOC105167886,
LOC105167887, LOC105167894, LOC105167895, LOC105167901, LOC105167920, LOC105167929, LOC105167945, LOC105167970, LOC105167979, LOC105167997, LOC105168000, LOC105168007, LOC105168012, LOC105168030, LOC105168040, LOC105168042, LOC105168047, LOC105168055, LOC105168056, LOC105168062, LOC105168067, LOC105168078, LOC105168085, LOC105168099, LOC105168133

Regulon: LOC105171783 targets
Product: transcription factor MYB15
